A KEGG organism pathway
Organism: Turicibacter sp. H121 (Prokaryotes > Bacteria > other Bacillota > Turicibacter)
The steps and any description are KEGG's general ones. This genome's genes are matched to them by orthology.

Reactions:
* Indole-3-acetaldehyde => Indole-3-acetate. Indole-3-acetaldehyde + NAD+ + H2O <=> Indole-3-acetate + NADH + H+ (R02678, EC 1.2.1.3). Catalysed by aldehyde dehydrogenase (NAD+): AT726_01070.
* 5-Hydroxyindoleacetaldehyde => 5-Hydroxyindoleacetate. 5-Hydroxyindoleacetaldehyde + NAD+ + H2O <=> 5-Hydroxyindoleacetate + H+ + NADH (R04903, EC 1.2.1.3). Catalysed by aldehyde dehydrogenase (NAD+): AT726_01070.

This pathway is Tryptophan metabolism - Turicibacter sp. H121.
KEGG pathway tur00380
Class: Metabolism > Amino acid metabolism
